Glutathione biosynthesis in Altererythrobacter epoxidivorans

Class: Sulfur metabolism. Proteins placed by automatic annotation (unreviewed entries).

Sub-pathway: glutathione from L-cysteine and L-glutamate
Step 2 of 2: glutathione synthase (EC 6.3.2.3). Genes: gshB (AMC99_01145, A0A0M4LU62)
  gamma-L-glutamyl-L-cysteine + glycine + ATP = glutathione + ADP + phosphate + H(+) [RHEA:13557]
